Pikfyve
Organism: Rattus norvegicus (translated from human by orthology)
Modification: phosphorylation

Substrates and sites (the sources may list a subunit or partner of the modifying enzyme):
Akt1: Ser473 [HPRD, PhosphoSite, phosphoELM]